# DNA replication - Dyadobacter endophyticus
KEGG pathway dend03030
Organism: Dyadobacter endophyticus (Prokaryotes > Bacteria > Bacteroidota > Dyadobacter)
Projected from a reference pathway through KEGG orthologs, so not all of it need apply to this organism.
Only part of this genome's gene assignments is listed here.
Class: Genetic Information Processing > Replication and repair

Genes:
* ligA (ACN9ML_28720): DNA ligase (NAD+) [K01972; EC 6.5.1.2]
* dnaB (ACN9ML_06515): replicative DNA helicase [K02314; EC 5.6.2.3]
* dnaG (ACN9ML_19805): DNA primase [K02316; EC 2.7.7.101]
* polA (ACN9ML_06645): DNA polymerase I [K02335; EC 2.7.7.7]
* dnaE (ACN9ML_03675): DNA polymerase III subunit alpha [K02337; EC 2.7.7.7]
* dnaN (ACN9ML_21590): DNA polymerase III subunit beta [K02338; EC 2.7.7.7]
* holA (ACN9ML_06475): DNA polymerase III subunit delta [K02340; EC 2.7.7.7]
